Organism: Klebsiella indica. Proteins placed by automatic annotation (unreviewed entries).

Other members. Genes: glgX (FE839_03745, A0A5R9LMK8)

Pathway: glycogen degradation (glycan degradation) in Klebsiella indica.
